Organism: Medicago truncatula
Source: MapMan bin assignment (PLAZA 5.0)

Genes assigned to this bin (2):
- Medtr8g080150
- Medtr8g080140

MapMan bin: Protein biosynthesis > ribosome biogenesis > rRNA biosynthesis > ITS2 rRNA removal > polynucleotide kinase (GRC3)
Identifier: 17.1.1.9.2
Parent bin: Protein biosynthesis > ribosome biogenesis > rRNA biosynthesis > ITS2 rRNA removal
